Isopentenyl diphosphate biosynthesis via mevalonate pathway in Volvox reticuliferus

Class: Isoprenoid biosynthesis. Proteins placed by automatic annotation (unreviewed entries).

Other members. Genes: Vretifemale_19394 (A0A8J4D2T3)
